N-acetylmuramate degradation in Vagococcus lutrae LBD1

Class: Amino-sugar metabolism. Proteins placed by automatic annotation (unreviewed entries).

Member: N-acetylmuramic acid 6-phosphate etherase (EC 4.2.1.126). Genes: murQ (T233_00524, V6Q6I7)
  N-acetyl-D-muramate 6-phosphate + H2O = N-acetyl-D-glucosamine 6-phosphate + (R)-lactate [RHEA:26410]
